Organism: Arabidopsis thaliana
Source: MapMan bin assignment (PLAZA 5.0)

Genes assigned to this bin (1):
- AT4G20325 (ribonuclease H2 subunit B)

MapMan bin: Cell cycle organisation > DNA replication > maturation > ribonuclease H2 complex > subunit B
Identifier: 13.2.4.1.2
Parent bin: Cell cycle organisation > DNA replication > maturation > ribonuclease H2 complex
